Chloroalkane and chloroalkene degradation in Cyanidioschyzon merolae strain 10D
Subsystem of Path2Models BMID000000141432, a genome-scale metabolic model of Cyanidioschyzon merolae strain 10D. It holds 5 reactions and 2 genes.
The model assigns no subsystems; reactions are grouped by the KEGG pathway of their KEGG reaction, so a group may be only a fragment of its pathway. Arrows are two-way because the pipeline did not curate directions.

1. trans-3-Chloro-2-propene-1-ol:NAD+ oxidoreductase, EC 1.1.1.1
   H(+) + NADH(2-) + trans-3-Chloroallyl aldehyde ⇌ 3-chloroprop-2-en-1-ol + NAD(+)  (intracellular)
   Genes: CYME_CMS125C

2. cis-3-chloro-2-propene-1-ol:NAD+ oxidoreductase, EC 1.1.1.1
   H(+) + NADH(2-) + cis-3-Chloroallyl aldehyde ⇌ cis-3-chloroprop-2-en-1-ol + NAD(+)  (intracellular)
   Genes: CYME_CMS125C

3. Chloroacetaldehyde:NAD+ oxidoreductase, EC 1.2.1.-, 1.2.1.3
   2 H(+) + NADH(2-) + chloroacetate ⇌ chloroacetaldehyde + H2O + NAD(+)  (intracellular)
   Genes: CYME_CMO345C

4. R05237, EC 1.2.1.3
   H2O + trans-3-Chloroallyl aldehyde ⇌ 2 H(+) + 3-chloroacrylate  (intracellular)
   Genes: CYME_CMO345C

5. R05238, EC 1.2.1.3
   H2O + cis-3-Chloroallyl aldehyde ⇌ 2 H(+) + cis-3-Chloroacrylic acid  (intracellular)
   Genes: CYME_CMO345C

Genes: CYME_CMS125C, CYME_CMO345C